Organism: Sequoiadendron giganteum
Source: MapMan bin assignment (PLAZA 5.0)

Apoprotein component PsaA (4):
SEGI_10622, SEGI_28765, SEGI_31774, SEGI_38893

Component PsaK (1):
SEGI_05857

Component PsaL (1):
SEGI_02964

Component PsaN (1):
SEGI_16120

Component PsaO (1):
SEGI_08129

Apoprotein component PsaB (1):
SEGI_33863

Component PsaD (2):
SEGI_24049, SEGI_38956

Component PsaE (1):
SEGI_17443

Component PsaG (1):
SEGI_13197

Component PsaH (1):
SEGI_14279

MapMan bin: Photosynthesis > photophosphorylation > photosystem I > PS-I complex
Identifier: 1.1.4.2
Parent bin: Photosynthesis > photophosphorylation > photosystem I
Child terms with annotated genes: Photosynthesis > photophosphorylation > photosystem I > PS-I complex > apoprotein component PsaA (4); Photosynthesis > photophosphorylation > photosystem I > PS-I complex > component PsaK (1); Photosynthesis > photophosphorylation > photosystem I > PS-I complex > component PsaL (1); Photosynthesis > photophosphorylation > photosystem I > PS-I complex > component PsaN (1); Photosynthesis > photophosphorylation > photosystem I > PS-I complex > component PsaO (1); Photosynthesis > photophosphorylation > photosystem I > PS-I complex > apoprotein component PsaB (1); Photosynthesis > photophosphorylation > photosystem I > PS-I complex > component PsaD (2); Photosynthesis > photophosphorylation > photosystem I > PS-I complex > component PsaE (1); Photosynthesis > photophosphorylation > photosystem I > PS-I complex > component PsaG (1); Photosynthesis > photophosphorylation > photosystem I > PS-I complex > component PsaH (1)
